Pathway: beta-Lactam resistance - Enterocloster clostridioformis
KEGG pathway eclf01501
Organism: Enterocloster clostridioformis (Prokaryotes > Bacteria > Clostridia > Enterocloster)
The steps and any description are KEGG's general ones. This genome's genes are matched to them by orthology.
Only part of this genome's gene assignments is listed here.
Class: Human Diseases > Drug resistance: antimicrobial

The beta-lactam antibiotics are the most widely used group of antibiotics, which exert their effect by interfering with the structural crosslinking of peptidoglycans in bacterial cell walls. Over the past decades, a rapid increase in the number of beta-lactam-resistant clinical isolates is observed. Bacterial resistance to beta-lactam antibiotics can be achieved by any of the following strategies: producing inactivating enzymes called beta-lactamases, altering the beta-lactam targets of penicillin-binding proteins (PBPs), reducing transport of beta-lactams into the periplasmic space via changes in porins, and using the mechanisms for exclusion of beta-lactams by way of efflux pumps. Resistance may result from intrinsic properties of organisms, through gene mutations, and through plasmid- and transposon-specified genes.

Interactions and regulation (reference wiring, genes placed by orthology)
  Key: -> activation, -| inhibition, => induced expression, =| repressed expression, --- binding, -+- dissociation, ..> indirect effect, -/- lost interaction, ... state change.
  beta-Lactam antibiotics -| QMP25_16500 [acrA]

Genes
  QMP25_37595: glycoside hydrolase family 3 N-terminal domain-containing protein [K01207; EC 3.2.1.52]
  QMP25_16500: efflux RND transporter periplasmic adaptor subunit [K03585]
